One subsystem of Gut microbiome atlas model msp_0224, a genome-scale metabolic model of Prevotella copri 2 (metagenomic species pangenome msp_0224): 3 reactions.
The model file names no subsystems; reactions are grouped by the subsystem or pathway that their identifiers have in BiGG, VMH, KEGG or MetaCyc, so a group may be only a fragment of its pathway.

1. rxn07804, EC 1.-.-.-
   2 NADPH + 2 H+ + Trinitrotoluene => H2O + 2 NADP + 4-Hydroxylamino-2,6-dinitrotoluene  (cytosol)

2. rxn07807, EC 1.-.-.-
   2 NADH + 2 H+ + Trinitrotoluene => H2O + 2 NAD + 4-Hydroxylamino-2,6-dinitrotoluene  (cytosol)

3. rxn07832, EC 1.-.-.-
   2 NADH + 2 H+ + Trinitrotoluene <=> H2O + 2 NAD + 2-Hydroxylamino-4,6-dinitrotoluene  (cytosol)

Subsystem: Nitrotoluene degradation